Protoporphyrin-IX biosynthesis in Microbacterium pseudoresistens

Class: Porphyrin-containing compound metabolism. Proteins placed by automatic annotation (unreviewed entries).

Sub-pathway: 5-aminolevulinate from L-glutamyl-tRNA(Glu)
Step 1 of 2: glutamyl-tRNA reductase (EC 1.2.1.70). Genes: hemA (BKA02_001390, A0A7Y9EWG2)
  (S)-4-amino-5-oxopentanoate + tRNA(Glu) + NADP(+) = L-glutamyl-tRNA(Glu) + NADPH + H(+) [RHEA:12344]
Step 2 of 2: glutamate-1-semialdehyde 2,1-aminomutase (EC 5.4.3.8). Genes: hemL (BKA02_001400, A0A7Y9EUT4)
  (S)-4-amino-5-oxopentanoate = 5-aminolevulinate [RHEA:14265]

Sub-pathway: coproporphyrinogen-III from 5-aminolevulinate
Step 1 of 4: porphobilinogen synthase (EC 4.2.1.24). Genes: BKA02_001399 (A0A7Y9EUS3)
  2 5-aminolevulinate = porphobilinogen + 2 H2O + H(+) [RHEA:24064]
Step 3 of 4: uroporphyrinogen-III synthase (EC 4.2.1.75). Genes: BKA02_001398 (A0A7Y9EUS1)
  hydroxymethylbilane = uroporphyrinogen III + H2O [RHEA:18965]
Step 4 of 4: uroporphyrinogen decarboxylase (EC 4.1.1.37). Genes: hemE (BKA02_001391, A0A7Y9JMS5)
  uroporphyrinogen III + 4 H(+) = coproporphyrinogen III + 4 CO2 [RHEA:19865]
